GMP biosynthesis in Mannheimia granulomatis

Class: Purine metabolism. Proteins placed by automatic annotation (unreviewed entries).

Sub-pathway: GMP from XMP (L-Gln route)
Step 1 of 1: GMP synthase (glutamine-hydrolyzing) (EC 6.3.5.2). Genes: guaA (AK33_06890, A0A011LX98)
  XMP + L-glutamine + ATP + H2O = GMP + L-glutamate + AMP + diphosphate + 2 H(+) [RHEA:11680]
